CoA synthesis in Vitreoscilla massiliensis CSUR P2036
Subsystem of AGORA2 Vitreoscilla massiliensis CSUR P2036, a genome-scale metabolic model of Vitreoscilla massiliensis CSUR P2036, version 2.01. It holds 10 reactions and 7 genes.

- apoprotein + CoA => acyl carrier protein + H+ + adenosine 3,5-bismonophosphate(4-) in the cytosol. acyl-carrier protein synthase (EC 2.7.8.7), encoded by BN3003_RS01250. MetaNetX MNXR81542.
- 3-methyl-2-oxobutanoate + H2O + 5,10-Methylenetetrahydrofolate => 2-Dehydropantoate + 5,6,7,8-Tetrahydrofolate in the cytosol. 3-methyl-2-oxobutanoate hydroxymethyltransferase (EC 2.1.2.11), encoded by BN3003_RS17060. MetaNetX MNXR3626.
- beta-alanine + ATP + (R)-Pantoate => AMP + H+ + (R)-Pantothenate + Diphosphate in the cytosol. pantothenate synthase (EC 6.3.2.1), encoded by BN3003_RS17055. MetaNetX MNXR4088.
- ATP + (R)-Pantothenate => D-4-Phosphopantothenate + ADP + H+ in the cytosol. Pantothenate Kinase (EC 2.7.1.33), encoded by BN3003_RS06160. Rhea 16376; KEGG R03018; MetaNetX MNXR103050.
- D-4-Phosphopantothenate + ATP + L-cysteine => N-((R)-4-Phosphopantothenoyl)-L-cysteine + AMP + H+ + Diphosphate in the cytosol. Phosphopantothenate-Cysteine Ligase (EC 6.3.2.-, 6.3.2.5), encoded by BN3003_RS00730. Rhea 25159; KEGG R04230; MetaNetX MNXR103120.
- N-((R)-4-Phosphopantothenoyl)-L-cysteine + H+ => CO2 + Pantetheine 4-phosphate in the cytosol. Phosphopantothenoylcysteine Decarboxylase (EC 4.1.1.36), encoded by BN3003_RS00730. Rhea 16796; KEGG R03269; MetaNetX MNXR103098.
- ATP + H+ + Pantetheine 4-phosphate => Dephospho-CoA + Diphosphate in the cytosol. Phosphopantetheine Adenylyltransferase (Ec 2.7.7.3), encoded by BN3003_RS05950. MetaNetX MNXR4514.
- ATP + Dephospho-CoA => ADP + CoA + H+ in the cytosol. Dephospho Coenzyme A Kinase (EC 2.7.1.24), encoded by BN3003_RS09630. Rhea 18248; KEGG R00130; MetaNetX MNXR97762.
- ATP + pantetheine <=> ADP + H+ + Pantetheine 4-phosphate in the cytosol. ATP:Pantothenate 4-Phosphotransferase (EC 2.7.1.33), encoded by BN3003_RS06160. MetaNetX MNXR5843.
- D-4-Phosphopantothenate + CTP + L-cysteine => N-((R)-4-Phosphopantothenoyl)-L-cysteine + CMP + H+ + Diphosphate in the cytosol. (R)-4-Phosphopantothenate:L-Cysteine Ligase Ec:6.3.2.5, encoded by BN3003_RS00730. MetaNetX MNXR4400.

Genes: BN3003_RS01250, BN3003_RS09630, BN3003_RS17060, BN3003_RS17055, BN3003_RS06160, BN3003_RS00730, BN3003_RS05950